Phosphatidylinositol phosphate biosynthesis in Actinotignum schaalii FB123-CNA-2

Class: Phospholipid metabolism. Proteins placed by automatic annotation (unreviewed entries).

Member. Genes: HMPREF9237_01048 (S2VM37)
  a CDP-1,2-diacyl-sn-glycerol + 1D-myo-inositol 3-phosphate = a 1,2-diacyl-sn-glycero-3-phospho-(1D-myo-inositol-3-phosphate) + CMP + H(+) [RHEA:60504]
  1,2-di-(9Z-octadecenoyl)-sn-glycero-3-cytidine-5'-diphosphate + 1D-myo-inositol 3-phosphate = 1,2-di-(9Z-octadecenoyl)-sn-glycero-3-phospho-(1D-myo-inositol-3-phosphate) + CMP + H(+) [RHEA:61216]
